# RNA processing > pre-mRNA splicing > spliceosome assembly and disassembly > RNA helicase activities > RNA helicase (Prp16)

Organism: Vaccinium macrocarpon
Source: MapMan bin assignment (PLAZA 5.0)

Genes assigned to this bin (1):
- vmacro01072

Identifier: 16.2.7.1.6
Parent bin: RNA processing > pre-mRNA splicing > spliceosome assembly and disassembly > RNA helicase activities
